Organism: Lederbergia lenta. Proteins placed by automatic annotation (unreviewed entries).

Sub-pathway: adenosylcobalamin from cob(II)yrinate a,c-diamide
Step 2 of 7: corrinoid adenosyltransferase (EC 2.5.1.17). Genes: yvqK (NCTC4824_03121, A0A2X4W955)
  2 cob(II)alamin + reduced [electron-transfer flavoprotein] + 2 ATP = 2 adenosylcob(III)alamin + 2 triphosphate + oxidized [electron-transfer flavoprotein] + 3 H(+) [RHEA:28671]
  2 cob(II)yrinate a,c diamide + reduced [electron-transfer flavoprotein] + 2 ATP = 2 adenosylcob(III)yrinate a,c-diamide + 2 triphosphate + oxidized [electron-transfer flavoprotein] + 3 H(+) [RHEA:11528]

Pathway: adenosylcobalamin biosynthesis (cofactor biosynthesis) in Lederbergia lenta.
